Exopolysaccharide biosynthesis - Antiquaquibacter oligotrophicus
KEGG pathway aog00543
Organism: Antiquaquibacter oligotrophicus (Prokaryotes > Bacteria > Actinomycetota > Antiquaquibacter)
Projected from a reference pathway through KEGG orthologs, so not all of it need apply to this organism.
Class: Metabolism > Glycan biosynthesis and metabolism

Extracellular polysaccharides or exopolysaccharides (EPS) are diverse macromolecules synthesized by microorganisms and secreted into the surrounding environment. Major parts of biofilms for bacterial communities are formed by exopolysaccharides, such as colonic acid, alginate, Psl polysaccharide, poly-N-acetyl-glucosamine and vibrio polysaccharide. Other examples of EPSs include amylovoran and stewartan in plant-pathogenic bacteria, as well as industrially used xanthan.

Genes:
- LH407_09840: glycosyltransferase family 4 protein [K03208]
- LH407_09835: WcaF family extracellular polysaccharide biosynthesis acetyltransferase [K03818; EC 2.3.1.-]
- LH407_10760: acyltransferase [K03818; EC 2.3.1.-]
- LH407_02350: undecaprenyl/decaprenyl-phosphate alpha-N-acetylglucosaminyl 1-phosphate transferase [K02851; EC 2.7.8.33, 2.7.8.35]
